Type II diabetes mellitus
Mus musculus pathway, WikiPathways WP1584
This pathway was inferred from Homo sapiens pathway WP1584.gpml (WP1584_r139943) with a 92.0% conversion rate.
Classified as: cell of skeletal muscle; hyperglycemia; hepatocyte; type B pancreatic cell; disease pathway; fat cell; type 2 diabetes mellitus pathway; diabetes mellitus

Insulin resistance is strongly associated with type II diabetes. "Diabetogenic" factors including FFA, TNFalpha and cellular stress induce insulin resistance through inhibition of IRS1 functions. Serine/threonine phosphorylation, interaction with SOCS, regulation of the expression, modification of the cellular localization, and degradation represent the molecular mechanisms stimulated by them. Various kinases (ERK, JNK, IKKbeta, PKCzeta, PKCtheta and mTOR) are involved in this process.

The development of type II diabetes requires impaired beta-cell function. Chronic hyperglycemia has been shown to induce multiple defects in beta-cells. Hyperglycemia has been proposed to lead to large amounts of reactive oxygen species (ROS) in beta-cells, with subsequent damage to cellular components including PDX-1. Loss of PDX-1, a critical regulator of insulin promoter activity, has also been proposed as an important mechanism leading to beta-cell dysfunction.

 Although there is little doubt as to the importance of genetic factors in type II diabetes, genetic analysis is difficult due to complex interaction among multiple susceptibility genes and between genetic and environmental factors. Genetic studies have therefore given very diverse results. Kir6.2 and IRS are two of the candidate genes. It is known that Kir6.2 and IRS play central roles in insulin secretion and insulin signal transmission, respectively.

Source: KEGG.

Proteins on this pathway have targeted assays available via the CPTAC Assay Portal.

Interactions:
- Obesity inhibits Adipoq
- Adipoq leads to Slc2a4 (dashed line)
- Slc2a4 leads to Insulin resistance (dashed line)
- Insulin resistance leads to Transient hyperglycemia hyperinsulinism
- Transient hyperglycemia hyperinsulinism leads to Type II diabetes (dashed line)
- INS leads to Insr
- Insr leads to Irs1
- Insr leads to Mapk1 (dashed line)
- Irs1 leads to Pik3r5
- Pik3r5 leads to Slc2a4 (dashed line)
- Pik3r5 leads to Prkcz (dashed line)
- Pik3r5 leads to Insulin resistance (dashed line)
- Prkcz inhibits Irs1
- Mapk1 inhibits Irs1 (dashed line)
- Socs4 inhibits Insr
- Socs4 inhibits Irs1
- FFA leads to (Mapk8, Ikbkb) (dashed line)
- Obesity leads to (Tnf, FFA)
- Tnf leads to Mapk8 (dashed line)
- Tnf leads to Mtor (dashed line)
- Glucose leads to [Apoptosis] (dashed line)
- [Apoptosis] leads to Impaired insulin secretion (dashed line)
- Impaired insulin secretion leads to Transient hyperglycemia hyperinsulinism
- Prkcd inhibits Irs1 + Insulin resistance
- INS leads to Impaired insulin secretion (dashed line)
- Ca²⁺ leads to INS (dashed line)
- Glucose leads to Gk (catalysed by Slc2a2)
- Gk leads to Phka2 (dashed line)
- Phka2 leads to Pyruvate
- Pyruvate leads to ATP + Impaired insulin secretion (dashed line)

Also drawn, without a connecting line: Maturity-onset diabetes of the young; Mapk8; Surf1; Kcnj11

Genes and proteins (21): Kcnj11, Tnf, Insr, Mapk1, Mafa, Slc2a4, Slc2a2, Prkcz, Pik3r5, Adipoq, Phka2, Mapk8, Gk, Ikbkb, Cacna1a, Socs4, Irs1, Mtor, Pdx1, Prkcd, Surf1

Metabolites: Glucose (ChEBI 17234), Ca²⁺ (HMDB0000464), Pyruvate (HMDB0000243), ATP (HMDB0000538), Glucose (HMDB0000122), FFA (ChEBI 17234)

Linked pathways: Apoptosis; Insulin signaling
Diagram labels: Adipocyte, hepatocyte, or skeletal muscle cell; Adipocytokine signaling pathway; Ca²⁺ dependent; (hyperglycemia); Glycation, hexosamine pathway, respiratory chain; ROS; DNA; Prevention of membrane depolarization; Pancreatic beta cell
References:
- Kaneto H et al. (2005) Oxidative stress, ER stress, and the JNK pathway in type 2 diabetes. J Mol Med (Berl). PMID 15759102
- Henquin JC (2000) Triggering and amplifying pathways of regulation of insulin secretion by glucose. Diabetes. PMID 11078440
- Gual P et al. (2005) Positive and negative regulation of insulin signaling through IRS-1 phosphorylation. Biochimie. PMID 15733744
- Chandra J et al. (2001) Role of apoptosis in pancreatic beta-cell death in diabetes. Diabetes. PMID 11272200